One subsystem of AGORA2 Streptococcus salivarius ERR2221359, a genome-scale metabolic model of Streptococcus salivarius ERR2221359, version 2.01: 6 reactions and 3 genes.

reaction | equation | compartment | EC | gene rule | PMID
N-acetylglutamate synthase | Acetyl-CoA + L-glutamate → N-acetyl-L-glutamate(2-) + CoA + H+ | cytosol | 2.3.1.1 | ERR2221359.contigs.RAST.CDS.668 | -
N-acetyl-g-glutamyl-phosphate reductase | 2-acetamido-5-oxopentanoate + NADP+ + phosphate ⇌ N-acetyl-L-gamma-glutamyl phosphate(3-) + H+ + NADPH | cytosol | 1.2.1.38 | ERR2221359.contigs.RAST.CDS.667 | -
L-Glutamate 5-Semialdehyde Dehydratase (Spontaneous) | L-Glutamate 5-semialdehyde → 1-Pyrroline-5-carboxylate + H2O + H+ | cytosol | - | - | -
ornithine carbamoyltransferase | Carbamoyl phosphate + Ornithine ⇌ L-citrulline + H+ + phosphate | cytosol | 2.1.3.3 | ERR2221359.contigs.RAST.CDS.1625 | -
Ornithine Decarboxylase | H+ + Ornithine → CO2 + Putrescine | cytosol | 4.1.1.17 | - | -
Spermidine Synthase | S-Adenosylmethioninamine + Putrescine → 5-Methylthioadenosine + H+ + Spermidine | cytosol | 2.5.1.16 | - | -

Subsystem: Urea cycle